EMBL GEMs Luteimonas tolerans UM1: Alanine and Aspartate Metabolism
Organism: Luteimonas tolerans UM1
7 reactions and 9 genes.
The model file names no subsystems; reactions are grouped by the subsystem or pathway that their identifiers have in BiGG, VMH, KEGG or MetaCyc, so a group may be only a fragment of its pathway.

1. Alanine racemase, EC 5.1.1.1
   L-Alanine ⇌ D-Alanine  (cytosol)
   Genes: WP_076587807.1

2. D-Amino acid dehydrogenase, EC 1.4.99.1
   D-Alanine + Flavin adenine dinucleotide oxidized + H2O → Flavin adenine dinucleotide reduced + Ammonium + Pyruvate  (cytosol)
   Genes: WP_076585003.1

3. L-alanine transaminase, EC 2.6.1.2
   2-Oxoglutarate + L-Alanine ⇌ L-Glutamate + Pyruvate  (cytosol)
   Genes: WP_076585500.1

4. Aspartate transaminase, EC 2.6.1.1
   2-Oxoglutarate + L-Aspartate ⇌ L-Glutamate + Oxaloacetate  (cytosol)
   Genes: WP_076585500.1 or WP_076586646.1 or WP_076587683.1

5. L-asparaginase, EC 3.5.1.38
   L-Asparagine + H2O → L-Aspartate + Ammonium  (periplasm)
   Genes: WP_076586738.1

6. L-asparaginase, EC 3.5.1.38
   L-Asparagine + H2O → L-Aspartate + Ammonium  (cytosol)
   Genes: WP_076586422.1 or WP_076586738.1 or WP_083688345.1

7. Asparagine synthase (glutamine-hydrolysing), EC 6.3.5.4
   L-Aspartate + ATP + L-Glutamine + H2O → AMP + L-Asparagine + L-Glutamate + H+ + Diphosphate  (cytosol)
   Genes: WP_076584916.1

Genes: WP_076587807.1, WP_076585500.1, WP_076586422.1, WP_076586738.1, WP_083688345.1, WP_076584916.1, WP_076586646.1, WP_076587683.1, WP_076585003.1